MapMan bin: External stimuli response > symbiont > symbiosis signalling pathway > NSP1-NSP2 nodulation initiation complex > component NSP1
Species: Quercus lobata
Database: MapMan bin assignment (PLAZA 5.0)
Identifier: 26.10.1.6.1
Parent bin: External stimuli response > symbiont > symbiosis signalling pathway > NSP1-NSP2 nodulation initiation complex

Genes assigned to this bin (1):
- QL05p004256
